# A6J0J0
Organism: Rattus norvegicus (translated from human by orthology)
Evidence: text mining, prediction, high-throughput screens or automatic expansion of pathway diagrams; not curated as such by hand
Identifier: A6J0J0

Text-mined or predicted regulation:
A6HC66 regulates transcription of A6J0J0 [PAZAR, DoRothEA confidence D; PMID 21447827]
Transcription factors without a cited paper, each regulates transcription of A6J0J0: A0A0G2K7Q3, A0A8I5ZW83, A0A8I6GBK7, A6HTZ6, A6I0N3, A6JL60, A6K4S7, Adnp, Ascl1, Atf3, Bcl11a, Bhlhe40, Bmal1, Crem, Ebf1, Fli1, Fosl1, Fosl2, Gata6, Hsf1, Ikzf1, Jun, Kdm5b, Klf1, Max, Myc, Mynn, Myod1, Ncoa3, Neurod1, Nfe2, Nfe2l2, Nr2f1, Pax5, Rela, Relb, Runx1, Runx3, Smad3, Snai2, Sp1, Thap1, Yy1, Zbtb7a, Zc3h8, Zeb1, Zfp1007l1, Zfp273l-ps1, Zkscan1, Znf143, Znf24 [ReMap, DoRothEA confidence D]; A0A8I5ZMQ8, Egr1, Fos, Tfap2c, Zfp263 [PAZAR, ReMap, DoRothEA confidence B]; A0A8I6AMA1, Lyl1, Maz, Tcf3 [ARACNe-GTEx, ReMap, DoRothEA confidence C]; E2f4, Esr1, Gata2, Gata3, Hnf4a, Tal1 [PAZAR, DoRothEA confidence D]; E2f6 [ENCODE-proximal]; Jund, Tcf12 [JASPAR, ReMap, DoRothEA confidence C]; Klf6 [HOCOMOCO, ReMap, DoRothEA confidence C]